Organism: Arabidopsis thaliana
Source: MapMan bin assignment (Mercator4 X4, Ensembl Plants 39)

Genes assigned to this bin (1):
- AT5G22080 (Chaperone DnaJ-domain superfamily protein)

MapMan bin: RNA processing > RNA splicing > U2-type-intron-specific major spliceosome > U2 small nuclear ribonucleoprotein particle (snRNP) > SPF31 pre-mRNA splicing factor
Identifier: 16.4.1.2.7
Parent bin: RNA processing > RNA splicing > U2-type-intron-specific major spliceosome > U2 small nuclear ribonucleoprotein particle (snRNP)
